L-lysine biosynthesis via AAA pathway in Sphaerosporella brunnea

Class: Amino-acid biosynthesis. Proteins placed by automatic annotation (unreviewed entries).

Sub-pathway: L-alpha-aminoadipate from 2-oxoglutarate
Step 1 of 5: homocitrate synthase (EC 2.3.3.14). Genes: FN846DRAFT_950915 (A0A5J5EVC1)
  acetyl-CoA + 2-oxoglutarate + H2O = (2R)-homocitrate + CoA + H(+) [RHEA:12929]
Step 3 of 5: homoaconitate hydratase (EC 4.2.1.36). Genes: FN846DRAFT_1008984 (A0A5J5ECK2)
  (2R,3S)-homoisocitrate = cis-homoaconitate + H2O [RHEA:15485]

Sub-pathway: L-lysine from L-alpha-aminoadipate (fungal route)
Step 1 of 3: L-aminoadipate-semialdehyde dehydrogenase (EC 1.2.1.31); L-2-aminoadipate reductase (EC 1.2.1.95). Genes: FN846DRAFT_780756 (A0A5J5ES37)
  (S)-2-amino-6-oxohexanoate + NADP(+) + H2O = L-2-aminoadipate + NADPH + 2 H(+) [RHEA:12304]
  (S)-2-amino-6-oxohexanoate + AMP + diphosphate + NADP(+) = L-2-aminoadipate + NADPH + ATP + H(+) [RHEA:46936]
  (S)-2-amino-6-oxohexanoate + NAD(+) + H2O = L-2-aminoadipate + NADH + 2 H(+) [RHEA:12308]
Step 3 of 3: saccharopine dehydrogenase (NAD(+), L-lysine-forming) (EC 1.5.1.7). Genes: FN846DRAFT_898037 (A0A5J5F2Y2)
  L-saccharopine + NAD(+) + H2O = L-lysine + 2-oxoglutarate + NADH + H(+) [RHEA:12440]
